# KEGG_HISTONE_ACETYLTRANSFERASE_1

Organism: Populus trichocarpa
Source: PlantGSEA

histone acetyltransferase 1

Genes (1):
Potri.013G068200
